Guanine degradation in Filobasidium floriforme

Class: Purine metabolism. Proteins placed by automatic annotation (unreviewed entries).

Sub-pathway: xanthine from guanine
Step 1 of 1: guanine deaminase (EC 3.5.4.3). Genes: FFLO_05819 (A0A8K0JIE4)
  guanine + H2O + H(+) = xanthine + NH4(+) [RHEA:14665]
